# Arginine and proline metabolism - Tenacibaculum platacis
KEGG pathway tplt00330
Organism: Tenacibaculum platacis (Prokaryotes > Bacteria > Bacteroidota > Tenacibaculum)
The steps and any description are KEGG's general ones. This genome's genes are matched to them by orthology.
Only part of this genome's gene assignments is listed here.
Class: Metabolism > Amino acid metabolism

Reactions:
  N4-Acetylaminobutanal => 4-Acetamidobutanoate. N4-Acetylaminobutanal + NAD+ + H2O <=> 4-Acetamidobutanoate + NADH + H+ (R05050, EC 1.2.1.3). Catalysed by aldehyde dehydrogenase (NAD+): aldH (T19A05C_0090), aldH (T19A05C_1593).
  (S)-1-Pyrroline-5-carboxylate <=> L-Proline. L-Proline + NADP+ <=> (S)-1-Pyrroline-5-carboxylate + NADPH + H+ (R01251, EC 1.5.1.2). Catalysed by pyrroline-5-carboxylate reductase: proC (T19A05C_0331).
  (S)-1-Pyrroline-5-carboxylate <=> L-Proline. L-Proline + NAD+ <=> (S)-1-Pyrroline-5-carboxylate + NADH + H+ (R01248, EC 1.5.1.2). Catalysed by pyrroline-5-carboxylate reductase: proC.
  4-Aminobutyraldehyde => 4-Aminobutanoate. 4-Aminobutyraldehyde + NADP+ + H2O <=> 4-Aminobutanoate + NADPH + H+ (R01986, EC 1.2.1.3). Catalysed by aldehyde dehydrogenase (NAD+): aldH.
  4-Aminobutyraldehyde => 4-Aminobutanoate. 4-Aminobutyraldehyde + NAD+ + H2O <=> 4-Aminobutanoate + NADH + H+ (R02549, EC 1.2.1.3). Catalysed by aldehyde dehydrogenase (NAD+): aldH.
  L-1-Pyrroline-3-hydroxy-5-carboxylate => Hydroxyproline. Hydroxyproline + NAD+ <=> L-1-Pyrroline-3-hydroxy-5-carboxylate + NADH + H+ (R03291, EC 1.5.1.2). Catalysed by pyrroline-5-carboxylate reductase: proC.
  L-1-Pyrroline-3-hydroxy-5-carboxylate => Hydroxyproline. Hydroxyproline + NADP+ <=> L-1-Pyrroline-3-hydroxy-5-carboxylate + NADPH + H+ (R03293, EC 1.5.1.2). Catalysed by pyrroline-5-carboxylate reductase: proC.
